Cell cycle organisation > DNA replication > elongation > DNA polymerase delta complex > component POLD4
Citrus clementina, MapMan bin assignment (PLAZA 5.0)

Identifier: 13.2.3.2.4
Parent bin: Cell cycle organisation > DNA replication > elongation > DNA polymerase delta complex

Genes assigned to this bin (1):
- LOC18044583 (uncharacterized LOC18044583)
